Isopentenyl diphosphate biosynthesis via mevalonate pathway in Vagococcus hydrophili

Class: Isoprenoid biosynthesis. Proteins placed by automatic annotation (unreviewed entries).

Other members. Genes: G7082_10305 (A0A6G8AUV5), mvk (G7082_10315, A0A6G8AVD3)
